Organism: [Clostridium] polysaccharolyticum. Proteins placed by automatic annotation (unreviewed entries).

Sub-pathway: D-alanine from L-alanine
Step 1 of 1: alanine racemase (EC 5.1.1.1). Genes: SAMN04487772_12129 (A0A1I0EHG1)
  L-alanine = D-alanine [RHEA:20249]

Pathway: D-alanine biosynthesis (amino-acid biosynthesis) in [Clostridium] polysaccharolyticum.
